Organism: Microbacterium terrae. Proteins placed by automatic annotation (unreviewed entries).

Sub-pathway: 3,4-dihydroxybenzoate from 3-dehydroquinate
Step 2 of 2: 3-dehydroshikimate dehydratase (EC 4.2.1.118). Genes: hpd (RS81_02453, A0A0M2H300)
  3-dehydroshikimate = 3,4-dihydroxybenzoate + H2O [RHEA:24848]

Pathway: 3,4-dihydroxybenzoate biosynthesis (aromatic compound metabolism) in Microbacterium terrae.
